Regulon: Araha.13008s0001 targets (part 3 of 3)
Species: Arabidopsis halleri
Database: PlantRegMap
Method: promoter scan with the factor's binding motif, no further support

Genes with the motif in their promoter, continued:
Araha.38650s0005, Araha.38650s0006, Araha.3867s0001, Araha.3867s0003, Araha.3868s0017, Araha.38709s0001, Araha.38777s0001, Araha.3878s0002, Araha.3878s0004, Araha.38864s0001, Araha.38915s0003, Araha.38915s0004, Araha.38918s0003, Araha.38925s0001, Araha.38925s0002, Araha.39076s0001, Araha.39122s0003, Araha.39179s0001, Araha.39182s0002, Araha.39182s0006, Araha.39191s0001, Araha.39199s0001, Araha.39199s0005, Araha.3919s0001, Araha.39200s0002,
Araha.39200s0004, Araha.39269s0002, Araha.3931s0002, Araha.39335s0002, Araha.39335s0004, Araha.3948s0006, Araha.3950s0004, Araha.39595s0002, Araha.39620s0002, Araha.39620s0008, Araha.39620s0009, Araha.39640s0002, Araha.39644s0001, Araha.3969s0001, Araha.3969s0002, Araha.3974s0006, Araha.3974s0013, Araha.3975s0008, Araha.3975s0009, Araha.39810s0001, Araha.39821s0001, Araha.39953s0002, Araha.39953s0003, Araha.39975s0002, Araha.39975s0004,
Araha.39991s0007, Araha.40010s0002, Araha.40035s0004, Araha.40049s0004, Araha.40054s0003, Araha.4005s0001, Araha.4005s0005, Araha.40071s0002, Araha.4014s0002, Araha.40156s0001, Araha.40196s0002, Araha.4020s0003, Araha.40216s0003, Araha.4024s0008, Araha.4024s0009, Araha.4024s0015, Araha.4027s0002, Araha.40357s0003, Araha.40378s0001, Araha.40385s0002, Araha.40396s0002, Araha.40425s0003, Araha.40425s0004, Araha.4056s0016, Araha.4056s0025,
Araha.40600s0001, Araha.40600s0005, Araha.40600s0006, Araha.40600s0007, Araha.4066s0001, Araha.4066s0004, Araha.4066s0005, Araha.4066s0006, Araha.40693s0001, Araha.40753s0001, Araha.4092s0011, Araha.4092s0025, Araha.4092s0026, Araha.40945s0001, Araha.40978s0001, Araha.41014s0001, Araha.4101s0001, Araha.41040s0003, Araha.41052s0004, Araha.41098s0001, Araha.41100s0001, Araha.41220s0005, Araha.41220s0006, Araha.4128s0001, Araha.41373s0003,
Araha.41376s0001, Araha.41394s0002, Araha.4145s0001, Araha.41631s0001, Araha.4168s0002, Araha.4168s0011, Araha.4168s0013, Araha.4168s0016, Araha.41697s0001, Araha.4174s0004, Araha.41789s0001, Araha.41812s0002, Araha.41818s0001, Araha.41851s0002, Araha.4189s0001, Araha.4189s0003, Araha.4189s0009, Araha.4189s0010, Araha.4194s0008, Araha.4196s0004, Araha.4196s0005, Araha.4197s0005, Araha.4197s0010, Araha.4200s0003, Araha.4200s0006,
Araha.42090s0002, Araha.42121s0001, Araha.42154s0003, Araha.4221s0008, Araha.42290s0001, Araha.4229s0004, Araha.4229s0007, Araha.4229s0008, Araha.4229s0014, Araha.4235s0006, Araha.4235s0007, Araha.4235s0008, Araha.4235s0020, Araha.4249s0006, Araha.4249s0011, Araha.4249s0014, Araha.4249s0015, Araha.4252s0002, Araha.42531s0002, Araha.42531s0006, Araha.42538s0001, Araha.42552s0002, Araha.42598s0002, Araha.42598s0003, Araha.4260s0002,
Araha.4260s0004, Araha.4260s0006, Araha.4260s0007, Araha.4262s0005, Araha.4262s0007, Araha.4262s0014, Araha.42661s0001, Araha.4280s0009, Araha.4285s0005, Araha.4285s0008, Araha.4285s0009, Araha.4285s0014, Araha.42864s0002, Araha.42891s0001, Araha.42972s0001, Araha.4299s0002, Araha.4299s0003, Araha.43001s0001, Araha.43003s0010, Araha.43037s0001, Araha.43051s0001, Araha.4309s0006, Araha.43177s0002, Araha.43218s0001, Araha.43278s0001,
Araha.43356s0001, Araha.43376s0001, Araha.4339s0002, Araha.43401s0001, Araha.43502s0001, Araha.43517s0002, Araha.43519s0001, Araha.4353s0001, Araha.4353s0006, Araha.4353s0007, Araha.4353s0008, Araha.4353s0017, Araha.4353s0018, Araha.4361s0002, Araha.4363s0001, Araha.4365s0002, Araha.43676s0001, Araha.43710s0003, Araha.43710s0004, Araha.43717s0001, Araha.43815s0001, Araha.43838s0001, Araha.43843s0001, Araha.43843s0003, Araha.43914s0004,
Araha.43982s0008, Araha.44086s0001, Araha.4408s0004, Araha.4409s0002, Araha.44110s0001, Araha.44147s0001, Araha.4414s0013, Araha.4414s0014, Araha.4414s0015, Araha.4414s0020, Araha.44194s0001, Araha.44238s0002, Araha.44238s0003, Araha.4425s0002, Araha.4425s0011, Araha.4425s0012, Araha.4425s0013, Araha.4425s0017, Araha.4429s0003, Araha.4429s0005, Araha.4430s0002, Araha.4433s0010, Araha.4433s0016, Araha.4439s0002, Araha.4446s0001,
Araha.4446s0007, Araha.44515s0001, Araha.44524s0002, Araha.44535s0003, Araha.44556s0002, Araha.44627s0001, Araha.44660s0003, Araha.44803s0001, Araha.44817s0004, Araha.44831s0001, Araha.4488s0003, Araha.44914s0001, Araha.4496s0003, Araha.4504s0002, Araha.4504s0004, Araha.4504s0007, Araha.4507s0002, Araha.4507s0003, Araha.4507s0015, Araha.4507s0017, Araha.4507s0018, Araha.4507s0019, Araha.4512s0001, Araha.4530s0003, Araha.4531s0001,
Araha.4531s0007, Araha.4531s0008, Araha.4531s0011, Araha.4531s0016, Araha.4531s0017, Araha.4531s0018, Araha.4531s0023, Araha.4531s0026, Araha.4531s0027, Araha.4532s0002, Araha.4532s0004, Araha.45352s0001, Araha.45358s0001, Araha.4536s0005, Araha.4538s0011, Araha.4538s0013, Araha.4538s0014, Araha.4538s0027, Araha.45412s0002, Araha.4542s0002, Araha.4543s0002, Araha.4547s0001, Araha.4547s0002, Araha.45504s0001, Araha.45504s0002,
Araha.45517s0001, Araha.45552s0001, Araha.4571s0003, Araha.4575s0007, Araha.4575s0011, Araha.4575s0012, Araha.45809s0002, Araha.4581s0001, Araha.4584s0001, Araha.4584s0003, Araha.45874s0001, Araha.45936s0001, Araha.4599s0001, Araha.4599s0002, Araha.46068s0002, Araha.46214s0001, Araha.4629s0001, Araha.4629s0009, Araha.4629s0026, Araha.46337s0001, Araha.46387s0001, Araha.46391s0001, Araha.46415s0001, Araha.46415s0002, Araha.46415s0003,
Araha.4647s0010, Araha.4647s0014, Araha.4647s0018, Araha.4647s0019, Araha.46505s0001, Araha.4654s0002, Araha.4657s0004, Araha.4660s0003, Araha.46755s0001, Araha.46820s0001, Araha.4687s0001, Araha.46962s0001, Araha.47022s0001, Araha.4703s0002, Araha.4704s0002, Araha.4706s0001, Araha.4706s0004, Araha.4706s0005, Araha.4706s0010, Araha.4706s0011, Araha.4706s0012, Araha.4706s0038, Araha.4706s0042, Araha.4706s0043, Araha.4729s0001,
Araha.4736s0002, Araha.4736s0004, Araha.4736s0008, Araha.4737s0007, Araha.47386s0001, Araha.4744s0002, Araha.4744s0006, Araha.4744s0009, Araha.47469s0001, Araha.4747s0002, Araha.4747s0003, Araha.4747s0014, Araha.4747s0015, Araha.4747s0017, Araha.4753s0004, Araha.4758s0002, Araha.4765s0004, Araha.4765s0006, Araha.4765s0012, Araha.4765s0016, Araha.47708s0001, Araha.47708s0004, Araha.47728s0001, Araha.47747s0001, Araha.4779s0001,
Araha.4784s0001, Araha.4788s0001, Araha.47992s0002, Araha.4808s0002, Araha.48127s0001, Araha.4815s0004, Araha.4815s0006, Araha.4820s0003, Araha.4820s0005, Araha.4820s0007, Araha.4820s0018, Araha.4822s0007, Araha.48230s0001, Araha.48233s0001, Araha.48254s0001, Araha.4830s0002, Araha.4834s0002, Araha.4834s0005, Araha.48361s0001, Araha.48377s0001, Araha.48377s0003, Araha.4837s0002, Araha.4837s0003, Araha.48383s0001, Araha.48453s0001,
Araha.48458s0002, Araha.4847s0007, Araha.4857s0002, Araha.4860s0002, Araha.4860s0005, Araha.4861s0001, Araha.48637s0001, Araha.48664s0001, Araha.48665s0002, Araha.48665s0003, Araha.4866s0003, Araha.48675s0003, Araha.48675s0004, Araha.48675s0008, Araha.48675s0014, Araha.48688s0001, Araha.48721s0002, Araha.4880s0001, Araha.4881s0003, Araha.48848s0001, Araha.4885s0002, Araha.4885s0005, Araha.4885s0010, Araha.4890s0005, Araha.49047s0001,
Araha.4912s0002, Araha.4912s0003, Araha.49142s0001, Araha.4917s0001, Araha.4917s0002, Araha.4921s0001, Araha.49268s0002, Araha.49363s0002, Araha.4940s0013, Araha.4940s0014, Araha.49438s0001, Araha.4945s0001, Araha.4945s0002, Araha.49491s0001, Araha.4949s0001, Araha.4954s0001, Araha.4954s0006, Araha.4955s0002, Araha.4956s0006, Araha.4965s0002, Araha.4965s0010, Araha.49666s0001, Araha.49666s0003, Araha.4968s0001, Araha.4968s0007,
Araha.49751s0001, Araha.49827s0001, Araha.49879s0002, Araha.49879s0003, Araha.49879s0005, Araha.49879s0013, Araha.49879s0014, Araha.4996s0002, Araha.4996s0005, Araha.4996s0008, Araha.4996s0009, Araha.4996s0011, Araha.4996s0013, Araha.5002s0002, Araha.5002s0003, Araha.5002s0004, Araha.5002s0005, Araha.50036s0001, Araha.5004s0005, Araha.5004s0007, Araha.5006s0003, Araha.5006s0005, Araha.5006s0006, Araha.5006s0012, Araha.5006s0020,
Araha.5006s0026, Araha.5006s0030, Araha.5007s0006, Araha.5008s0002, Araha.5008s0004, Araha.50124s0001, Araha.5020s0009, Araha.50263s0001, Araha.50307s0003, Araha.5039s0003, Araha.5052s0013, Araha.5052s0015, Araha.5052s0020, Araha.5052s0029, Araha.5052s0030, Araha.5052s0031, Araha.5052s0032, Araha.5052s0040, Araha.5052s0041, Araha.50643s0001, Araha.50753s0003, Araha.50832s0001, Araha.5083s0001, Araha.50853s0001, Araha.5092s0012,
Araha.5099s0005, Araha.5099s0008, Araha.51012s0001, Araha.5101s0005, Araha.5101s0006, Araha.5102s0005, Araha.5102s0010, Araha.5102s0014, Araha.5103s0005, Araha.5106s0003, Araha.51079s0001, Araha.51079s0002, Araha.51150s0001, Araha.5115s0001, Araha.5115s0002, Araha.51168s0003, Araha.51292s0003, Araha.5134s0001, Araha.51390s0001, Araha.51422s0001, Araha.5144s0005, Araha.5144s0007, Araha.5144s0009, Araha.51494s0006, Araha.5150s0002,
Araha.5150s0014, Araha.5150s0020, Araha.5154s0003, Araha.5154s0004, Araha.51711s0001, Araha.51737s0002, Araha.51820s0001, Araha.51960s0001, Araha.51984s0004, Araha.52017s0004, Araha.5203s0001, Araha.5204s0009, Araha.5217s0001, Araha.52188s0001, Araha.52381s0001, Araha.52385s0001, Araha.52471s0001, Araha.52607s0003, Araha.5271s0003, Araha.5271s0005, Araha.52791s0001, Araha.52989s0005, Araha.5299s0003, Araha.53007s0001, Araha.5318s0001,
Araha.5329s0002, Araha.53338s0001, Araha.5333s0002, Araha.5333s0003, Araha.5340s0001, Araha.53434s0001, Araha.53436s0001, Araha.53452s0001, Araha.53460s0001, Araha.53482s0001, Araha.5348s0015, Araha.5353s0003, Araha.5354s0007, Araha.53573s0001, Araha.53589s0001, Araha.5360s0002, Araha.5365s0002, Araha.5365s0005, Araha.5366s0007, Araha.5366s0008, Araha.5366s0009, Araha.5366s0010, Araha.53691s0001, Araha.53746s0001, Araha.5376s0002,
Araha.5385s0004, Araha.5387s0003, Araha.5387s0004, Araha.53888s0001, Araha.5397s0002, Araha.5397s0004, Araha.5406s0005, Araha.54106s0002, Araha.5421s0003, Araha.5421s0004, Araha.5421s0008, Araha.5421s0011, Araha.5427s0002, Araha.5436s0001, Araha.5436s0002, Araha.5438s0005, Araha.5438s0010, Araha.5438s0016, Araha.54488s0001, Araha.54531s0001, Araha.5483s0001, Araha.5485s0011, Araha.5497s0004, Araha.5498s0003, Araha.5498s0004,
Araha.5499s0001, Araha.5499s0005, Araha.5506s0002, Araha.5506s0003, Araha.5506s0007, Araha.5509s0001, Araha.5510s0003, Araha.5513s0001, Araha.5514s0003, Araha.5514s0004, Araha.55234s0002, Araha.55234s0003, Araha.5526s0001, Araha.5526s0003, Araha.5526s0004, Araha.55270s0001, Araha.5533s0002, Araha.5534s0004, Araha.5534s0011, Araha.5534s0014, Araha.5540s0003, Araha.5540s0016, Araha.5541s0005, Araha.5541s0006, Araha.55507s0001,
Araha.5551s0001, Araha.5551s0002, Araha.5551s0003, Araha.5551s0004, Araha.55564s0001, Araha.5556s0001, Araha.5556s0002, Araha.5556s0003, Araha.55677s0001, Araha.5575s0002, Araha.5580s0001, Araha.5588s0006, Araha.55943s0001, Araha.5599s0004, Araha.5599s0005, Araha.5599s0008, Araha.5599s0010, Araha.56039s0001, Araha.56099s0001, Araha.56154s0001, Araha.5618s0009, Araha.5618s0010, Araha.5635s0015, Araha.56417s0001, Araha.5645s0001,
Araha.5647s0005, Araha.5647s0010, Araha.56555s0001, Araha.5658s0003, Araha.5658s0005, Araha.56668s0005, Araha.5667s0002, Araha.5670s0002, Araha.5675s0002, Araha.56769s0001, Araha.56808s0001, Araha.5680s0001, Araha.5682s0001, Araha.5682s0002, Araha.56991s0001, Araha.5700s0001, Araha.57029s0002, Araha.57029s0003, Araha.5714s0004, Araha.5715s0008, Araha.5715s0010, Araha.5715s0012, Araha.5715s0014, Araha.5715s0016, Araha.5715s0017,
Araha.5715s0018, Araha.57287s0002, Araha.57287s0003, Araha.57288s0002, Araha.57288s0005, Araha.57301s0001, Araha.5731s0001, Araha.5731s0002, Araha.57380s0001, Araha.5742s0002, Araha.57432s0001, Araha.57432s0002, Araha.5748s0003, Araha.57496s0003, Araha.57565s0001, Araha.57632s0001, Araha.57632s0002, Araha.5765s0001, Araha.5777s0002, Araha.5777s0005, Araha.5777s0008, Araha.5777s0009, Araha.5777s0010, Araha.5777s0011, Araha.5787s0003,
Araha.57889s0001, Araha.57908s0001, Araha.5796s0002, Araha.5797s0001, Araha.58074s0005, Araha.58161s0001, Araha.5821s0004, Araha.5821s0005, Araha.5826s0003, Araha.5826s0004, Araha.5826s0005, Araha.5826s0010, Araha.5832s0003, Araha.5833s0001, Araha.5836s0001, Araha.5839s0003, Araha.5855s0002, Araha.5856s0003, Araha.5856s0004, Araha.5856s0011, Araha.5856s0013, Araha.5856s0017, Araha.5857s0001, Araha.5857s0002, Araha.58635s0001,
Araha.58702s0001, Araha.58716s0001, Araha.58822s0001, Araha.58829s0002, Araha.5882s0001, Araha.58889s0001, Araha.58911s0001, Araha.5892s0001, Araha.5892s0002, Araha.5892s0005, Araha.5904s0009, Araha.5907s0004, Araha.5909s0005, Araha.59103s0002, Araha.5913s0003, Araha.59178s0001, Araha.59191s0002, Araha.59193s0001, Araha.5929s0001, Araha.5940s0003, Araha.59516s0001, Araha.59529s0001, Araha.59568s0001, Araha.5970s0001, Araha.5970s0008,
Araha.5970s0009, Araha.5970s0012, Araha.5983s0004, Araha.5988s0002, Araha.5995s0001, Araha.59992s0001, Araha.6003s0001, Araha.6003s0005, Araha.60058s0001, Araha.60079s0002, Araha.6019s0003, Araha.6022s0004, Araha.6022s0013, Araha.6022s0016, Araha.6022s0019, Araha.6022s0021, Araha.6032s0002, Araha.6032s0003, Araha.6032s0004, Araha.6032s0007, Araha.6034s0001, Araha.60447s0002, Araha.60485s0001, Araha.60488s0001, Araha.6052s0001,
Araha.6052s0014, Araha.6052s0015, Araha.6052s0016, Araha.60579s0001, Araha.6059s0001, Araha.6061s0005, Araha.60869s0001, Araha.60927s0001, Araha.6094s0002, Araha.6095s0006, Araha.6098s0001, Araha.6098s0003, Araha.6098s0004, Araha.6102s0004, Araha.6115s0002, Araha.61190s0001, Araha.61505s0002, Araha.61528s0001, Araha.6152s0001, Araha.6152s0003, Araha.6152s0007, Araha.6159s0001, Araha.61611s0001, Araha.6161s0002, Araha.6161s0010,
Araha.61646s0002, Araha.61708s0001, Araha.6174s0014, Araha.6174s0018, Araha.6174s0021, Araha.6174s0023, Araha.6174s0026, Araha.6174s0029, Araha.6174s0033, Araha.61798s0001, Araha.61864s0001, Araha.61884s0001, Araha.6196s0001, Araha.6196s0005, Araha.62021s0001, Araha.6205s0001, Araha.62136s0001, Araha.6213s0002, Araha.6213s0005, Araha.6213s0006, Araha.6213s0009, Araha.62184s0001, Araha.6226s0001, Araha.62296s0001, Araha.6236s0003,
Araha.6249s0003, Araha.6249s0005, Araha.6249s0006, Araha.6249s0007, Araha.6249s0008, Araha.6257s0007, Araha.6257s0008, Araha.6257s0012, Araha.6257s0015, Araha.6257s0018, Araha.6262s0009, Araha.62690s0001, Araha.62927s0003, Araha.6292s0003, Araha.6302s0001, Araha.63092s0001, Araha.63101s0003, Araha.6310s0007, Araha.6310s0010, Araha.63168s0001, Araha.63179s0001, Araha.63232s0001, Araha.6332s0002, Araha.6332s0003, Araha.6333s0002,
Araha.63350s0001, Araha.6343s0001, Araha.6343s0011, Araha.6345s0004, Araha.6345s0005, Araha.6345s0008, Araha.6345s0009, Araha.6346s0001, Araha.63487s0002, Araha.6352s0003, Araha.6353s0005, Araha.6353s0008, Araha.63560s0001, Araha.63563s0002, Araha.63572s0003, Araha.63587s0001, Araha.6365s0009, Araha.6365s0016, Araha.6366s0003, Araha.6366s0004, Araha.6366s0005, Araha.6366s0011, Araha.6366s0012, Araha.63725s0001, Araha.6396s0007,
Araha.6396s0009, Araha.6396s0012, Araha.6410s0001, Araha.6418s0004, Araha.6418s0005, Araha.6418s0006, Araha.6418s0007, Araha.64244s0001, Araha.6424s0004, Araha.6424s0007, Araha.6424s0008, Araha.6424s0011, Araha.6424s0012, Araha.6424s0014, Araha.64271s0001, Araha.64326s0001, Araha.6434s0001, Araha.64547s0001, Araha.6463s0002, Araha.6463s0003, Araha.64645s0001, Araha.64658s0003, Araha.6467s0018, Araha.6467s0019, Araha.6475s0002,
Araha.6492s0002, Araha.6499s0003, Araha.6502s0001, Araha.6502s0005, Araha.6515s0001, Araha.65170s0003, Araha.6517s0001, Araha.6538s0001, Araha.6538s0004, Araha.6538s0006, Araha.6538s0007, Araha.6538s0009, Araha.6538s0014, Araha.6542s0010, Araha.6542s0011, Araha.6547s0002, Araha.6551s0005, Araha.6551s0006, Araha.65654s0002, Araha.65654s0003, Araha.65799s0001, Araha.6581s0004, Araha.65986s0001, Araha.6604s0006, Araha.6605s0005,
Araha.6606s0002, Araha.6616s0003, Araha.6616s0009, Araha.6616s0011, Araha.66259s0001, Araha.6629s0002, Araha.6629s0003, Araha.6629s0005, Araha.6635s0002, Araha.6635s0004, Araha.6635s0005, Araha.6641s0001, Araha.66448s0002, Araha.66525s0001, Araha.66539s0001, Araha.66627s0001, Araha.6662s0001, Araha.6662s0004, Araha.6675s0001, Araha.6676s0001, Araha.6678s0011, Araha.6678s0012, Araha.66859s0002, Araha.66892s0001, Araha.6699s0005,
Araha.6699s0013, Araha.6699s0014, Araha.6699s0019, Araha.67097s0001, Araha.6710s0002, Araha.67154s0001, Araha.67201s0001, Araha.6725s0001, Araha.6726s0002, Araha.67286s0001, Araha.6729s0004, Araha.6729s0005, Araha.6729s0008, Araha.67361s0002, Araha.67361s0003, Araha.6740s0003, Araha.6740s0013, Araha.6740s0016, Araha.6742s0001, Araha.67487s0001, Araha.6751s0005, Araha.6755s0001, Araha.6761s0006, Araha.67621s0001, Araha.6780s0002,
Araha.67868s0001, Araha.67868s0002, Araha.6790s0005, Araha.6790s0007, Araha.67978s0003, Araha.68009s0002, Araha.6800s0001, Araha.6800s0002, Araha.68020s0001, Araha.6812s0004, Araha.68155s0001, Araha.6816s0002, Araha.68196s0001, Araha.6824s0002, Araha.6824s0004, Araha.6824s0005, Araha.6824s0006, Araha.6824s0009, Araha.6824s0011, Araha.68329s0001, Araha.6832s0002, Araha.6832s0003, Araha.68340s0001, Araha.68360s0001, Araha.6840s0002,
Araha.6841s0001, Araha.6841s0003, Araha.68453s0001, Araha.68467s0002, Araha.6859s0001, Araha.6859s0002, Araha.68809s0001, Araha.68811s0002, Araha.68918s0001, Araha.6900s0001, Araha.6900s0004, Araha.69061s0002, Araha.6908s0002, Araha.6915s0005, Araha.69235s0001, Araha.6926s0001, Araha.69271s0001, Araha.6928s0002, Araha.6928s0006, Araha.6929s0002, Araha.6929s0005, Araha.69440s0001, Araha.6951s0002, Araha.69626s0001, Araha.6970s0004,
Araha.6970s0014, Araha.69865s0002, Araha.6991s0001, Araha.69942s0001, Araha.69945s0001, Araha.6997s0005, Araha.6997s0008, Araha.70058s0003, Araha.7015s0003, Araha.7020s0003, Araha.7020s0004, Araha.7024s0002, Araha.7024s0005, Araha.7025s0006, Araha.70266s0001, Araha.7037s0007, Araha.7050s0002, Araha.7050s0008, Araha.7050s0010, Araha.7055s0001, Araha.70628s0001, Araha.7068s0001, Araha.7084s0001, Araha.7097s0001, Araha.70992s0001,
Araha.7100s0004, Araha.7100s0005, Araha.7100s0006, Araha.7100s0008, Araha.7109s0001, Araha.7109s0009, Araha.7109s0012, Araha.7109s0016, Araha.71174s0001, Araha.71292s0001, Araha.71447s0001, Araha.71465s0002, Araha.71491s0001, Araha.71503s0001, Araha.7154s0006, Araha.7166s0008, Araha.7188s0004, Araha.7188s0010, Araha.7189s0002, Araha.7189s0003, Araha.71984s0001, Araha.7205s0001, Araha.7206s0002, Araha.7206s0009, Araha.7206s0011,
Araha.7206s0013, Araha.7206s0016, Araha.7208s0003, Araha.7208s0005, Araha.7212s0005, Araha.7223s0009, Araha.7226s0004, Araha.7254s0002, Araha.7254s0003, Araha.7254s0006, Araha.7254s0007, Araha.7254s0013, Araha.7272s0001, Araha.72799s0001, Araha.7279s0001, Araha.7279s0003, Araha.7283s0002, Araha.7283s0004, Araha.7283s0007, Araha.7283s0012, Araha.7283s0014, Araha.7283s0017, Araha.7286s0001, Araha.7299s0005, Araha.7305s0006,
Araha.7314s0001, Araha.7363s0002, Araha.7363s0004, Araha.7363s0006, Araha.7381s0005, Araha.7389s0001, Araha.7389s0013, Araha.7395s0003, Araha.7395s0004, Araha.7395s0009, Araha.7400s0007, Araha.7402s0001, Araha.7402s0003, Araha.7402s0008, Araha.7406s0006, Araha.7406s0010, Araha.7406s0017, Araha.7406s0019, Araha.7423s0006, Araha.7430s0001, Araha.7430s0002, Araha.7445s0001, Araha.7451s0003, Araha.7463s0001, Araha.7485s0001,
Araha.7496s0007, Araha.7500s0002, Araha.7500s0003, Araha.7505s0008, Araha.7513s0005, Araha.7513s0015, Araha.7517s0002, Araha.7517s0003, Araha.7517s0005, Araha.7517s0012, Araha.7537s0001, Araha.7538s0001, Araha.7538s0006, Araha.7539s0001, Araha.7551s0008, Araha.7551s0010, Araha.7562s0003, Araha.7562s0005, Araha.7562s0008, Araha.7562s0011, Araha.7562s0012, Araha.7562s0019, Araha.7562s0021, Araha.7575s0004, Araha.7575s0005,
Araha.7575s0007, Araha.7584s0001, Araha.7612s0004, Araha.7612s0006, Araha.7612s0011, Araha.7612s0012, Araha.7612s0015, Araha.7612s0017, Araha.7612s0020, Araha.7612s0024, Araha.7612s0026, Araha.7614s0002, Araha.7622s0001, Araha.7623s0001, Araha.7627s0003, Araha.7640s0010, Araha.7647s0006, Araha.7652s0001, Araha.7654s0003, Araha.7683s0011, Araha.7691s0002, Araha.7717s0001, Araha.7720s0002, Araha.7736s0001, Araha.7743s0001,
Araha.7743s0002, Araha.7743s0005, Araha.7743s0008, Araha.7747s0001, Araha.7759s0001, Araha.7759s0005, Araha.7767s0010, Araha.7767s0011, Araha.7767s0015, Araha.7767s0021, Araha.7776s0001, Araha.7784s0002, Araha.7802s0020, Araha.7802s0024, Araha.7805s0002, Araha.7805s0006, Araha.7805s0012, Araha.7809s0001, Araha.7812s0001, Araha.7828s0002, Araha.7834s0002, Araha.7834s0003, Araha.7834s0005, Araha.7837s0002, Araha.7837s0010,
Araha.7837s0011, Araha.7837s0014, Araha.7837s0015, Araha.7837s0016, Araha.7837s0022, Araha.7846s0001, Araha.7900s0004, Araha.7904s0010, Araha.7904s0014, Araha.7904s0021, Araha.7913s0003, Araha.7913s0004, Araha.7942s0006, Araha.7942s0008, Araha.7955s0003, Araha.7955s0005, Araha.7955s0022, Araha.7961s0001, Araha.7961s0005, Araha.7962s0004, Araha.7962s0005, Araha.7962s0007, Araha.7962s0008, Araha.7962s0010, Araha.7962s0011,
Araha.7999s0004, Araha.8008s0002, Araha.8008s0003, Araha.8056s0002, Araha.8056s0003, Araha.8060s0002, Araha.8060s0006, Araha.8063s0001, Araha.8092s0001, Araha.8092s0002, Araha.8092s0009, Araha.8092s0010, Araha.8092s0015, Araha.8092s0019, Araha.8092s0024, Araha.8092s0025, Araha.8092s0027, Araha.8092s0029, Araha.8095s0002, Araha.8106s0001, Araha.8117s0004, Araha.8126s0001, Araha.8148s0002, Araha.8148s0005, Araha.8148s0008,
Araha.8148s0009, Araha.8162s0001, Araha.8162s0002, Araha.8163s0002, Araha.8175s0002, Araha.8175s0011, Araha.8175s0013, Araha.8175s0014, Araha.8175s0015, Araha.8175s0024, Araha.8200s0002, Araha.8200s0004, Araha.8200s0005, Araha.8207s0001, Araha.8220s0001, Araha.8266s0004, Araha.8291s0003, Araha.8291s0005, Araha.8306s0008, Araha.8306s0012, Araha.8312s0004, Araha.8335s0009, Araha.8335s0015, Araha.8354s0002, Araha.8356s0005,
Araha.8356s0006, Araha.8367s0004, Araha.8367s0005, Araha.8367s0007, Araha.8378s0003, Araha.8378s0011, Araha.8386s0002, Araha.8409s0009, Araha.8409s0011, Araha.8413s0002, Araha.8415s0002, Araha.8420s0002, Araha.8420s0004, Araha.8452s0001, Araha.8457s0001, Araha.8457s0002, Araha.8466s0003, Araha.8483s0002, Araha.8490s0010, Araha.8490s0011, Araha.8490s0020, Araha.8521s0001, Araha.8526s0002, Araha.8526s0008, Araha.8569s0001,
Araha.8578s0002, Araha.8600s0001, Araha.8600s0003, Araha.8608s0001, Araha.8614s0008, Araha.8614s0009, Araha.8614s0011, Araha.8625s0001, Araha.8625s0008, Araha.8625s0009, Araha.8636s0001, Araha.8636s0002, Araha.8669s0001, Araha.8671s0005, Araha.8671s0006, Araha.8671s0009, Araha.8671s0011, Araha.8674s0005, Araha.8674s0007, Araha.8674s0008, Araha.8674s0012, Araha.8674s0015, Araha.8674s0016, Araha.8674s0017, Araha.8674s0018,
Araha.8678s0006, Araha.8686s0001, Araha.8689s0001, Araha.8689s0005, Araha.8689s0022, Araha.8689s0023, Araha.8703s0003, Araha.8703s0004, Araha.8703s0009, Araha.8705s0004, Araha.8729s0004, Araha.8763s0001, Araha.8772s0006, Araha.8775s0003, Araha.8804s0001, Araha.8818s0006, Araha.8818s0009, Araha.8819s0001, Araha.8819s0002, Araha.8819s0006, Araha.8819s0007, Araha.8819s0008, Araha.8819s0022, Araha.8819s0025, Araha.8821s0001,
Araha.8830s0002, Araha.8830s0004, Araha.8830s0006, Araha.8830s0009, Araha.8838s0001, Araha.8838s0004, Araha.8849s0002, Araha.8855s0004, Araha.8855s0008, Araha.8888s0005, Araha.8907s0001, Araha.8907s0004, Araha.8919s0001, Araha.8919s0004, Araha.8926s0001, Araha.8967s0007, Araha.8967s0008, Araha.8974s0007, Araha.8989s0003, Araha.9006s0001, Araha.9006s0002, Araha.9006s0003, Araha.9006s0004, Araha.9010s0002, Araha.9027s0006,
Araha.9031s0001, Araha.9032s0001, Araha.9032s0004, Araha.9041s0005, Araha.9041s0006, Araha.9057s0007, Araha.9057s0009, Araha.9059s0001, Araha.9059s0006, Araha.9061s0005, Araha.9062s0006, Araha.9065s0001, Araha.9065s0002, Araha.9072s0002, Araha.9074s0001, Araha.9087s0006, Araha.9089s0002, Araha.9089s0006, Araha.9118s0003, Araha.9118s0007, Araha.9118s0008, Araha.9118s0009, Araha.9126s0003, Araha.9126s0009, Araha.9128s0004,
Araha.9128s0006, Araha.9156s0002, Araha.9156s0004, Araha.9182s0001, Araha.9182s0004, Araha.9182s0007, Araha.9182s0008, Araha.9182s0009, Araha.9209s0002, Araha.9209s0003, Araha.9214s0003, Araha.9216s0003, Araha.9247s0001, Araha.9271s0001, Araha.9271s0005, Araha.9274s0005, Araha.9281s0003, Araha.9315s0002, Araha.9334s0002, Araha.9375s0009, Araha.9394s0002, Araha.9394s0006, Araha.9429s0003, Araha.9431s0002, Araha.9459s0001,
Araha.9462s0001, Araha.9462s0002, Araha.9462s0003, Araha.9474s0002, Araha.9474s0006, Araha.9474s0007, Araha.9474s0009, Araha.9505s0001, Araha.9507s0009, Araha.9507s0010, Araha.9513s0001, Araha.9513s0004, Araha.9515s0004, Araha.9515s0006, Araha.9521s0001, Araha.9536s0008, Araha.9536s0009, Araha.9544s0004, Araha.9544s0005, Araha.9554s0001, Araha.9570s0009, Araha.9581s0002, Araha.9585s0004, Araha.9599s0002, Araha.9614s0008,
Araha.9614s0010, Araha.9614s0011, Araha.9614s0014, Araha.9614s0015, Araha.9614s0016, Araha.9617s0011, Araha.9637s0003, Araha.9655s0003, Araha.9672s0005, Araha.9679s0001, Araha.9697s0001, Araha.9698s0001, Araha.9698s0002, Araha.9698s0003, Araha.9710s0001, Araha.9736s0002, Araha.9740s0004, Araha.9743s0002, Araha.9743s0007, Araha.9751s0001, Araha.9757s0001, Araha.9764s0006, Araha.9764s0009, Araha.9772s0001, Araha.9773s0004,
Araha.9776s0001, Araha.9776s0003, Araha.9810s0005, Araha.9810s0007, Araha.9810s0008, Araha.9810s0009, Araha.9818s0001, Araha.9819s0003, Araha.9836s0001, Araha.9836s0002, Araha.9836s0010, Araha.9848s0001, Araha.9852s0002, Araha.9852s0005, Araha.9852s0011, Araha.9877s0003, Araha.9877s0006, Araha.9878s0003, Araha.9878s0007, Araha.9878s0008, Araha.9891s0006, Araha.9898s0003, Araha.9917s0002, Araha.9917s0007, Araha.9920s0003,
Araha.9920s0006, Araha.9924s0001, Araha.9925s0006, Araha.9950s0002, Araha.9962s0001, Araha.9974s0006, Araha.9990s0001, Araha.9992s0003, Araha.9992s0008, Araha.9992s0009
